One subsystem of 16bestgem Fragilariopsis cylindrus, a genome-scale metabolic model of Fragilariopsis cylindrus: 20 reactions and 27 genes.

1. 3-oxoacyl-synthase III
   acetyl-CoA + a malonyl-[acp] + H+ => an acetoacetyl-[acp] + CoA + CO2  (cytosol)
   Genes: FRACYDRAFT_291592

2. acetoacetyl-[acyl-carrier protein] reductase
   an acetoacetyl-[acp] + NADPH + H+ => a (3R)-3-hydroxybutanoyl-[acp] + NADP+  (cytosol)
   Genes: (FRACYDRAFT_223820) or (FRACYDRAFT_208648) or (FRACYDRAFT_200536 and FRACYDRAFT_209709 and FRACYDRAFT_156363) or (FRACYDRAFT_243934) or (FRACYDRAFT_274358 and FRACYDRAFT_232706 and FRACYDRAFT_188091) or (FRACYDRAFT_242202 and FRACYDRAFT_141982) or (FRACYDRAFT_274358) or (FRACYDRAFT_232706) or (FRACYDRAFT_197230) or (FRACYDRAFT_188091) or (FRACYDRAFT_208887)

3. (3R)-3-hydroxybutanoyl-[acyl-carrier-protein] hydratase
   a (3R)-3-hydroxybutanoyl-[acp] => H2O + a (2E)-but-2-enoyl-[acp]  (cytosol)
   Genes: FRACYDRAFT_232938

4. crotonyl-[acp] reductase
   a (2E)-but-2-enoyl-[acp] + NADH + H+ => a butanoyl-[acp] + NAD+  (cytosol)
   Genes: (FRACYDRAFT_186602) or (FRACYDRAFT_173527) or (FRACYDRAFT_267984 and FRACYDRAFT_248431) or (FRACYDRAFT_180818) or (FRACYDRAFT_271586)

5. 3-oxo-hexanoyl-[acyl-carrier protein] synthase
   a butanoyl-[acp] + a malonyl-[acp] + H+ => a 3-oxohexanoyl-[acp] + CO2 + a soluble [acyl-carrier protein]  (cytosol)
   Genes: (FRACYDRAFT_228745) or (FRACYDRAFT_271240) or (FRACYDRAFT_271240 and FRACYDRAFT_228745) or (FRACYDRAFT_262994) or (FRACYDRAFT_291592) or (FRACYDRAFT_185617) or (FRACYDRAFT_171253) or (FRACYDRAFT_260660)

6. 3-hydroxyhexanoyl-[acyl-carrier protein] reductase
   a 3-oxohexanoyl-[acp] + NADPH + H+ => a (3R)-3-hydroxyhexanoyl-[acp] + NADP+  (cytosol)
   Genes: (FRACYDRAFT_188091) or (FRACYDRAFT_208648) or (FRACYDRAFT_223820) or (FRACYDRAFT_200536 and FRACYDRAFT_209709 and FRACYDRAFT_156363) or (FRACYDRAFT_243934) or (FRACYDRAFT_274358 and FRACYDRAFT_232706 and FRACYDRAFT_188091) or (FRACYDRAFT_242202 and FRACYDRAFT_141982) or (FRACYDRAFT_274358) or (FRACYDRAFT_232706) or (FRACYDRAFT_197230) or (FRACYDRAFT_208887)

7. (3R)-3-Hydroxybutanoyl-[acyl-carrier-protein] hydro-lyase
   a (3R)-3-hydroxyhexanoyl-[acp] => a (2E)-hex-2-enoyl-[acp] + H2O  (cytosol)
   Genes: FRACYDRAFT_232938

8. trans hex-2-enoyl-[acp]-reductase
   a (2E)-hex-2-enoyl-[acp] + NADH + H+ => a hexanoyl-[acp] + NAD+  (cytosol)
   Genes: (FRACYDRAFT_186602) or (FRACYDRAFT_173527) or (FRACYDRAFT_267984 and FRACYDRAFT_248431) or (FRACYDRAFT_180818) or (FRACYDRAFT_271586)

9. 3-oxo-octanoyl-[acyl-carrier protein] synthase
   a hexanoyl-[acp] + a malonyl-[acp] + H+ => a 3-oxooctanoyl-[acp] + CO2 + a soluble [acyl-carrier protein]  (cytosol)
   Genes: (FRACYDRAFT_228745) or (FRACYDRAFT_271240) or (FRACYDRAFT_271240 and FRACYDRAFT_228745) or (FRACYDRAFT_262994) or (FRACYDRAFT_291592) or (FRACYDRAFT_185617) or (FRACYDRAFT_171253) or (FRACYDRAFT_260660)

10. 3-oxo-octanoyl-[acyl-carrier protein] reductase
   a 3-oxooctanoyl-[acp] + NADPH + H+ => a (3R)-3-hydroxyoctanoyl-[acp] + NADP+  (cytosol)
   Genes: (FRACYDRAFT_223820) or (FRACYDRAFT_208648) or (FRACYDRAFT_200536 and FRACYDRAFT_209709 and FRACYDRAFT_156363) or (FRACYDRAFT_243934) or (FRACYDRAFT_274358 and FRACYDRAFT_232706 and FRACYDRAFT_188091) or (FRACYDRAFT_242202 and FRACYDRAFT_141982) or (FRACYDRAFT_274358) or (FRACYDRAFT_232706) or (FRACYDRAFT_197230) or (FRACYDRAFT_188091) or (FRACYDRAFT_208887)

11. (3R)-3-hydroxyoctanoyl-[acyl-carrier protein] hydro-lyase (oct-2-enoyl-[acyl-carrier protein]-forming)
   a (3R)-3-hydroxyoctanoyl-[acp] => a (2E)-oct-2-enoyl-[acp] + H2O  (cytosol)
   Genes: FRACYDRAFT_232938

12. trans oct-2-enoyl-[acp] reductase
   a (2E)-oct-2-enoyl-[acp] + NADH + H+ => an octanoyl-[acp] + NAD+  (cytosol)
   Genes: (FRACYDRAFT_186602) or (FRACYDRAFT_173527) or (FRACYDRAFT_267984 and FRACYDRAFT_248431) or (FRACYDRAFT_180818) or (FRACYDRAFT_271586)

13. 3-oxo-decanoyl-[acyl-carrier protein] synthase
   an octanoyl-[acp] + a malonyl-[acp] + H+ => a 3-oxodecanoyl-[acp] + CO2 + a soluble [acyl-carrier protein]  (cytosol)
   Genes: (FRACYDRAFT_228745) or (FRACYDRAFT_171253) or (FRACYDRAFT_271240) or (FRACYDRAFT_260660)

14. 3-oxo-decanoyl-[acyl-carrier protein] reductase
   a 3-oxodecanoyl-[acp] + NADPH + H+ => a (3R)-3-hydroxydecanoyl-[acp] + NADP+  (cytosol)
   Genes: (FRACYDRAFT_208648) or (FRACYDRAFT_200536 and FRACYDRAFT_209709 and FRACYDRAFT_156363) or (FRACYDRAFT_188091) or (FRACYDRAFT_223820) or (FRACYDRAFT_243934) or (FRACYDRAFT_274358 and FRACYDRAFT_232706 and FRACYDRAFT_188091) or (FRACYDRAFT_242202 and FRACYDRAFT_141982) or (FRACYDRAFT_274358) or (FRACYDRAFT_232706) or (FRACYDRAFT_197230)

15. (3R)-3-hydroxydecanoyl-[acyl-carrier protein] hydro-lyase
   a (3R)-3-hydroxydecanoyl-[acp] => a (2E)-dec-2-enoyl-[acp] + H2O  (cytosol)
   Genes: FRACYDRAFT_232938

16. trans-Δ2-decenoyl-[acp]-reductase
   a (2E)-dec-2-enoyl-[acp] + NADH + H+ => a decanoyl-[acp] + NAD+  (cytosol)
   Genes: (FRACYDRAFT_186602) or (FRACYDRAFT_173527) or (FRACYDRAFT_267984 and FRACYDRAFT_248431) or (FRACYDRAFT_180818) or (FRACYDRAFT_271586)

17. 3-oxo-dodecanoyl-[acyl-carrier protein] synthase
   a decanoyl-[acp] + a malonyl-[acp] + H+ => a 3-oxododecanoyl-[acp] + CO2 + a soluble [acyl-carrier protein]  (cytosol)
   Genes: (FRACYDRAFT_228745) or (FRACYDRAFT_271240) or (FRACYDRAFT_171253) or (FRACYDRAFT_260660)

18. 3-oxo-dodecanoyl-[acyl-carrier protein] reductase
   a 3-oxododecanoyl-[acp] + NADPH + H+ => a (3R)-3-hydroxydodecanoyl-[acp] + NADP+  (cytosol)
   Genes: (FRACYDRAFT_188091) or (FRACYDRAFT_208648) or (FRACYDRAFT_223820) or (FRACYDRAFT_200536 and FRACYDRAFT_209709 and FRACYDRAFT_156363) or (FRACYDRAFT_243934) or (FRACYDRAFT_274358 and FRACYDRAFT_232706 and FRACYDRAFT_188091) or (FRACYDRAFT_242202 and FRACYDRAFT_141982) or (FRACYDRAFT_274358) or (FRACYDRAFT_232706) or (FRACYDRAFT_197230)

19. (3R)-3-Hydroxybutanoyl-[acyl-carrier-protein] hydro-lyase
   a (3R)-3-hydroxydodecanoyl-[acp] => a (2E)-dodec-2-enoyl-[acp] + H2O  (cytosol)
   Genes: FRACYDRAFT_232938

20. trans dodec-2-enoyl-[acp] reductase
   a (2E)-dodec-2-enoyl-[acp] + NADH + H+ => a dodecanoyl-[acp] + NAD+  (cytosol)
   Genes: (FRACYDRAFT_186602) or (FRACYDRAFT_173527) or (FRACYDRAFT_267984 and FRACYDRAFT_248431) or (FRACYDRAFT_180818) or (FRACYDRAFT_271586)

Genes: FRACYDRAFT_291592, FRACYDRAFT_232938, FRACYDRAFT_223820, FRACYDRAFT_208648, FRACYDRAFT_200536, FRACYDRAFT_209709, FRACYDRAFT_156363, FRACYDRAFT_243934, FRACYDRAFT_274358, FRACYDRAFT_232706, FRACYDRAFT_188091, FRACYDRAFT_242202, FRACYDRAFT_141982, FRACYDRAFT_197230, FRACYDRAFT_208887, FRACYDRAFT_228745, FRACYDRAFT_271240, FRACYDRAFT_262994, FRACYDRAFT_185617, FRACYDRAFT_171253, FRACYDRAFT_260660, FRACYDRAFT_186602, FRACYDRAFT_173527, FRACYDRAFT_267984, FRACYDRAFT_248431, FRACYDRAFT_180818, FRACYDRAFT_271586

Subsystem: streptorubin B biosynthesis